Pathway: Nitrotoluene degradation - Hymenobacter canadensis
KEGG pathway hcw00633
Organism: Hymenobacter canadensis (Prokaryotes > Bacteria > Bacteroidota > Hymenobacter)
Derived from the reference map by orthology, which does not show that the pathway is active here.
Class: Metabolism > Xenobiotics biodegradation and metabolism

Reactions:
  Trinitrotoluene => 4-Hydroxylamino-2,6-dinitrotoluene. Trinitrotoluene + 2 NADPH + 2 H+ <=> 4-Hydroxylamino-2,6-dinitrotoluene + 2 NADP+ + H2O (R08014, EC 1.-.-.-). Catalysed by N-ethylmaleimide reductase: O3303_18035.
  Trinitrotoluene => 4-Hydroxylamino-2,6-dinitrotoluene. Trinitrotoluene + 2 NADH + 2 H+ <=> 4-Hydroxylamino-2,6-dinitrotoluene + 2 NAD+ + H2O (R08017, EC 1.-.-.-). Catalysed by N-ethylmaleimide reductase: O3303_18035.
  Trinitrotoluene => 2-Hydroxylamino-4,6-dinitrotoluene. Trinitrotoluene + 2 NADH + 2 H+ <=> 2-Hydroxylamino-4,6-dinitrotoluene + 2 NAD+ + H2O (R08042, EC 1.-.-.-). Catalysed by N-ethylmaleimide reductase: O3303_18035.
